Nitrogen metabolism - Litchfieldia suaedae
KEGG pathway csua00910
Organism: Litchfieldia suaedae (Prokaryotes > Bacteria > Bacilli > Litchfieldia)
Genes are placed on KEGG's reference pathway by orthology. The organism may not use every step.
Class: Metabolism > Energy metabolism

Assimilatory nitrate reduction, nitrate => ammonia (module M00531, complete in this genome)
1. Nitrate <=> Nitrite. Nitrite + Acceptor + H2O <=> Nitrate + Reduced acceptor (R00798, EC 1.7.99.-). Catalysed by assimilatory nitrate reductase catalytic subunit: fdhF (IM538_14520).
2. Nitrite => Ammonia. Ammonia + 3 NAD+ + 2 H2O <=> Nitrite + 3 NADH + 3 H+ (R00787, EC 1.7.1.4). Catalysed by nitrite reductase [NAD(P)H] small subunit: nirD (IM538_02100); nitrite reductase [NAD(P)H] large subunit: IM538_02095. Alternatively: Ammonia + 3 NADP+ + 2 H2O <=> Nitrite + 3 NADPH + 3 H+ (R00789, EC 1.7.1.4). Catalysed by nitrite reductase [NAD(P)H] small subunit: nirD; nitrite reductase [NAD(P)H] large subunit: IM538_02095.

Further reactions
* Nitrite => Nitric oxide. Nitric oxide + H2O + Ferricytochrome c <=> Nitrite + Ferrocytochrome c + H+ (R00783, EC 1.7.2.1). Catalysed by nitrite reductase (NO-forming): IM538_19250.
* Nitrite => Nitric oxide. Nitric oxide + H2O + Oxidized azurin <=> Nitrite + Reduced azurin + H+ (R00785, EC 1.7.2.1). Catalysed by nitrite reductase (NO-forming): IM538_19250.
* Ammonia => L-Glutamine. ATP + L-Glutamate + Ammonia <=> ADP + Orthophosphate + L-Glutamine (R00253, EC 6.3.1.2). Catalysed by glutamine synthetase: glnA (IM538_11305).
* L-Glutamate <=> Ammonia. L-Glutamate + NAD+ + H2O <=> 2-Oxoglutarate + Ammonia + NADH + H+ (R00243, EC 1.4.1.2, 1.4.1.3). Catalysed by glutamate dehydrogenase: IM538_15900; glutamate dehydrogenase (NAD(P)+): IM538_01875.
* L-Glutamate <=> Ammonia. L-Glutamate + NADP+ + H2O <=> 2-Oxoglutarate + Ammonia + NADPH + H+ (R00248, EC 1.4.1.13, 1.4.1.3). Catalysed by glutamate dehydrogenase (NAD(P)+): IM538_01875; glutamate synthase (NADPH) large chain: IM538_02725.
* L-Glutamine => L-Glutamate. 2 L-Glutamate + NADP+ <=> L-Glutamine + 2-Oxoglutarate + NADPH + H+ (R00114, EC 1.4.1.13). Catalysed by glutamate synthase (NADPH) large chain: IM538_02725.
* CO2 => HCO3-. HCO3- + H+ <=> CO2 + H2O (R10092, EC 4.2.1.1). Catalysed by carbonic anhydrase: IM538_02875.

Other genes on the map
* IM538_14190: MFS transporter [K02575]

Modules complete in this genome
* Assimilatory nitrate reduction, nitrate => ammonia (M00531)
